Organism: Halobiforma lacisalsi AJ5, genome GCF_000226975.2 (Euryarchaeota); 5 of 9 orthologous groups of one pathway present.

- FolE2, GTP cyclohydrolase II (COG1469; EC 3.5.4.16): CHINAEXTREME_RS02240 (WP_007142133.1, 312 aa)
- NIF3, GTP cyclohydrolase II (COG0327; EC 3.5.4.16): CHINAEXTREME_RS08305 (WP_007140010.1, 259 aa)
- FolP, Dihydropteroate synthase (COG0294; EC 2.5.1.15): CHINAEXTREME_RS00425 (WP_007143786.1, 393 aa), CHINAEXTREME_RS18195 (WP_007140811.1, 846 aa)
- FolC, Folylpolyglutamate synthase/Dihydrofolate synthase (COG0285; EC 6.3.2.12;EC 6.3.2.17): CHINAEXTREME_RS18195 (WP_007140811.1, 846 aa)
- FolA, Dihydrofolate reductase (COG0262; EC 1.5.1.3): CHINAEXTREME_RS16300 (WP_007142883.1, 187 aa)
Not found in this genome: FolE (COG0302), PhoA (COG1785), FolB (COG1539), FolK (COG0801)

Pathway or system: Folate biosynthesis.
